A KEGG organism pathway
Organism: Planococcus glaciei (Prokaryotes > Bacteria > Bacilli > Planococcus)
Projected from a reference pathway through KEGG orthologs, so not all of it need apply to this organism.

## Reactions
- 1-Hydroxymethylnaphthalene => 1-Naphthaldehyde. 1-Hydroxymethylnaphthalene + NAD+ <=> 1-Naphthaldehyde + NADH + H+ (R06917, EC 1.1.1.1). Catalysed by S-(hydroxymethyl)glutathione dehydrogenase / alcohol dehydrogenase: FK545_03755.
- (2-Naphthyl)methanol => 2-Naphthaldehyde. (2-Naphthyl)methanol + NAD+ <=> 2-Naphthaldehyde + NADH + H+ (R06927, EC 1.1.1.1). Catalysed by S-(hydroxymethyl)glutathione dehydrogenase / alcohol dehydrogenase: FK545_03755.

The pathway described above: Naphthalene degradation - Planococcus glaciei
KEGG pathway pgq00626
Class: Metabolism > Xenobiotics biodegradation and metabolism
